Nucleocytoplasmic transport - Pyrococcus furiosus DSM 3638
KEGG pathway pfu03013
Organism: Pyrococcus furiosus DSM 3638 (Prokaryotes > Archaea > Methanobacteriota > Pyrococcus)
Derived from the reference map by orthology, which does not show that the pathway is active here.
Class: Genetic Information Processing > Translation

## Genes
PF1375: translation elongation factor eF-1, subunit alpha (tuf) [K03231]
PF1032: hypothetical protein [K07562]
